Organism: Candidatus Bipolaricaulis anaerobius, genome GCF_900465355.1 (Other_Bacteria); 10 of 21 orthologous groups of one pathway present.

- TufA, Translation elongation factor EF-Tu, a GTPase (COG0050): BARAN1_RS05440 (WP_122031541.1, 404 aa)
- Pth, Peptidyl-tRNA hydrolase (COG0193; EC 3.1.1.29): BARAN1_RS01145 (WP_122030513.1, 190 aa)
- PrfA, Protein chain release factor RF1 (COG0216): BARAN1_RS00435 (WP_122031727.1, 352 aa)
- Efp, Translation elongation factor P (EF-P)/translation initiation factor 5A (eIF-5A) (COG0231): BARAN1_RS06385 (WP_122031711.1, 187 aa)
- Tsf, Translation elongation factor EF-Ts (COG0264): BARAN1_RS02705 (WP_122031757.1, 198 aa)
- InfC, Translation initiation factor IF-3 (COG0290): BARAN1_RS05115 (WP_122031485.1, 182 aa)
- InfA, Translation initiation factor IF-1 (COG0361): BARAN1_RS03275 (WP_122030885.1, 72 aa)
- FusA, Translation elongation factor EF-G, a GTPase (COG0480): BARAN1_RS03155 (WP_122030862.1, 693 aa), BARAN1_RS03455 (WP_122030911.1, 694 aa), BARAN1_RS05410 (WP_157959505.1, 652 aa)
- InfB, Translation initiation factor IF-2, a GTPase (COG0532): BARAN1_RS01490 (WP_122030572.1, 573 aa)
- PrfB, Protein chain release factor PrfB (COG1186): BARAN1_RS02535 (WP_122030749.1, 364 aa)
Not found in this genome: SUI1 (COG0023), SUI2 (COG1093), GCD2 (COG1184), eRF1 (COG1503), GCD7 (COG1601), TIF6 (COG1976), EFB1 (COG2092), SelB (COG3276), PrfC (COG4108), TEF1 (COG5256), GCD11 (COG5257)

Pathway or system: Translation factors.
